Pyridoxine 5'-phosphate biosynthesis in Flammeovirga pacifica

Class: Cofactor biosynthesis. Proteins placed by automatic annotation (unreviewed entries).

Sub-pathway: pyridoxine 5'-phosphate from D-erythrose 4-phosphate
Step 5 of 5: pyridoxine 5'-phosphate synthase (EC 2.6.99.2). Genes: pdxJ (NH26_18750, A0A1S1Z5Q2)
  3-amino-2-oxopropyl phosphate + 1-deoxy-D-xylulose 5-phosphate = pyridoxine 5'-phosphate + phosphate + 2 H2O + H(+) [RHEA:15265]
